Lipoprotein biosynthesis (signal peptide cleavage) in Pseudodesulfovibrio senegalensis

Class: Protein modification. Proteins placed by automatic annotation (unreviewed entries).

Other members. Genes: lspA (F8A88_11805, A0A6N6MZJ2)
